Multi-process regulation > Rop-GTPase regulatory system > ROP GTPase effector activities > GTPase effector (RIC)
Triticum aestivum, MapMan bin assignment (PLAZA 5.0)

Identifier: 27.4.5.2
Parent bin: Multi-process regulation > Rop-GTPase regulatory system > ROP GTPase effector activities

Genes assigned to this bin (24):
LOC123066178, LOC123134942, LOC123133896, LOC123066189, LOC123114303, LOC123185258, LOC123141280, LOC123082669, LOC123186180, TraesCS2B03G1371100, LOC123049221, LOC123114301, LOC123054667, LOC123059015, LOC123087633, LOC123130424, LOC123041222, LOC123050392, LOC123042188, TraesCS5D03G1166100, LOC123063076, LOC123123791, LOC123075238, TraesCS4A03G0839200
